CDP-diacylglycerol biosynthesis in Billgrantia gudaonensis

Class: Phospholipid metabolism. Proteins placed by automatic annotation (unreviewed entries).

Sub-pathway: CDP-diacylglycerol from sn-glycerol 3-phosphate
Step 1 of 3: glycerol-3-phosphate 1-O-acyltransferase (EC 2.3.1.15). Genes: SAMN04487954_105142 (A0A1G8UD89)
  sn-glycerol 3-phosphate + an acyl-CoA = a 1-acyl-sn-glycero-3-phosphate + CoA [RHEA:15325]
Step 3 of 3: phosphatidate cytidylyltransferase (EC 2.7.7.41). Genes: SAMN04487954_103289 (A0A1G8RQ86)
  a 1,2-diacyl-sn-glycero-3-phosphate + CTP + H(+) = a CDP-1,2-diacyl-sn-glycerol + diphosphate [RHEA:16229]
